# Sphingolipid metabolism - Sulfobacillus thermotolerans
KEGG pathway sthr00600
Organism: Sulfobacillus thermotolerans (Prokaryotes > Bacteria > Clostridia > Sulfobacillus)
Derived from the reference map by orthology, which does not show that the pathway is active here.
Class: Metabolism > Lipid metabolism

Reactions:
  Digalactosylceramide => Galactosylceramide. Digalactosylceramide + H2O <=> Galactosylceramide + D-Galactose (R04019, EC 3.2.1.22). Catalysed by alpha-galactosidase: BXT84_10485.
  alpha-D-Galactosyl-(1->4)-beta-D-galactosyl-(1->4)-beta-D-glucosyl-(1<->1)-ceramide => Lactosylceramide. alpha-D-Galactosyl-(1->4)-beta-D-galactosyl-(1->4)-beta-D-glucosyl-(1<->1)-ceramide + H2O <=> D-Galactose + Lactosylceramide (R03618, EC 3.2.1.22). Catalysed by alpha-galactosidase: BXT84_10485.
